AGORA2 Klebsiella oxytoca ERR2221400: Plant polysaccharide degradation
Organism: Klebsiella oxytoca ERR2221400
4 reactions and 2 genes.
Reactions are grouped by the subsystem they have in other AGORA2 strains.

reaction | equation | compartment | EC | gene rule | PMID
a-galactosidase (melibiose) | H2O + Melibiose => D-Galactose + D-glucose | cytoplasm | 3.2.1.22 | ERR2221400.contigs.RAST.CDS.1608 or ERR2221400.contigs.RAST.CDS.2268 | -
a-galactosidase (stachyose) | H2O + Stachyose <=> D-Galactose + Raffinose | cytoplasm | 3.2.1.22 | ERR2221400.contigs.RAST.CDS.2268 or ERR2221400.contigs.RAST.CDS.1608 | -
Raffinose galactohydrolase | H2O + Raffinose => D-Galactose + Sucrose | cytoplasm | 3.2.1.22 | ERR2221400.contigs.RAST.CDS.2268 or ERR2221400.contigs.RAST.CDS.1608 | -
sucrose hydrolyzing enzyme | H2O + Sucrose => D-Fructose + D-glucose | cytoplasm | 3.2.1.26 | - | -

Genes: ERR2221400.contigs.RAST.CDS.1608, ERR2221400.contigs.RAST.CDS.2268